Purine nucleoside salvage in Onchocerca ochengi

Class: Purine metabolism. Proteins placed by automatic annotation (unreviewed entries).

Member: purine-nucleoside phosphorylase (EC 2.4.2.1). Genes: NOO_LOCUS2045 (A0A182E250)
  guanosine + phosphate = alpha-D-ribose 1-phosphate + guanine [RHEA:13233]
  inosine + phosphate = alpha-D-ribose 1-phosphate + hypoxanthine [RHEA:27646]
  2'-deoxyinosine + phosphate = 2-deoxy-alpha-D-ribose 1-phosphate + hypoxanthine [RHEA:27750]
  2'-deoxyguanosine + phosphate = 2-deoxy-alpha-D-ribose 1-phosphate + guanine [RHEA:27738]
